luteolinidin 5-O-glucoside biosynthesis

Organism: Camellia sinensis
Source: TeaCyc enzyme list, placed on PMN pathways by enzyme name (computationally predicted pathway/genome database)

Reaction steps:
1. (2S)-eriodictyol + NADPH + 2 H+ => luteoforol + NADP+ (EC 1.1.1.234; RXN-14422)
   no enzyme is linked to this step in the database
2. luteoforol + dioxygen + 2-oxoglutarate + H+ => luteolinidin + succinate + CO2 + 2 H2O (EC 1.14.20.-; RXN-14423)
   no enzyme is linked to this step in the database
3. UDP-α-D-glucose + luteolinidin => luteolinidin 5-O-glucoside + UDP + 2 H+ (EC 2.4.1.-; RXN-14424)
   enzyme: luteolinidin 5-O-glucosyltransferase, encoded by CSS0022198, CSS0004506, CSS0011112, CSS0044620, CSS0048859

Genes (5): CSS0022198, CSS0004506, CSS0011112, CSS0044620, CSS0048859

Identifier: PWY-7252
Pathway class: Anthocyanin Biosynthesis
Linked pathways: (2S)-eriodictyol -> luteolin biosynthesis
Expected taxonomic range: Viridiplantae
Expected taxonomic range: Viridiplantae
References: PMID 11402179, 15944692, 16832053, 12667486, 20458497

Summary (from the reference record of this pathway):
Anthocyanins can be divided in two groups, the common 3-hydroxyanthocyanins which bear a hydroxyl group at the 3-position of the C-ring and the rare 3-deoxyanthocyanidins which are lacking this hydroxyl group. 3-Deoxyanthocyanidins are found mostly in mosses and ferns and have been reported in higher plants especially in the New World angiosperm families Gesneriaceae and Bignoniaceae and some members of the Poaceae such as maize, sorghum and sugarcane. In the highly developed Gesneriaceae species the 3-deoxyanthocyanidins are mostly involved in providing orange-red to scarlet flower colors which have been discussed as attractants for bird pollinators. In addition, they are known to be induced as phytoalexins in response to pathogenic attacks in apple and sorghum [PMID 12667486]. The occurrence of the 3-deoxyanthocyanidins apigeninidin and luteolinidin (this pathway) has been reported from petals of Sinningia cardinalis and silk tissue of maize. Both 3-deoxyanthocyanidins are precursors to the corresponding 5-O-glucosides, i.e. apigeninidin 5-O-glucoside (see apigeninidin 5-O-glucoside biosynthesis) and luteolinidin 5-O-glucoside (this pathway) and the polymerized phlobaphenes in maize [PMID 11402179]. The first committed step of the pathway is the reduction of the respective flavanones forming flavan 4-ols. The structures of the flavan 4-ols have been questioned and a retrodihydrochalcone structure (2,4,4',6-tetrahydroxydihydrochalcone) proposed instead. However, further research is needed to address this question in more detail. Eriodictyol is the flavanone that starts the luteolinidin 5-O-glucoside biosynthesis. The flavanone 4-reductase catalyzing this reaction has been purified and characterized from Sinningia and maize. It could be demonstrated that the enzyme had a dual activity as it also accepted dihydroflavonols, hence acted as dihydroflavonol 4-reductase (DFR)/flavanone 4-reductase (FNR). The formation of 3-deoxyanthocyanins is influenced by the activity of the flavonoid 3-hydroxylase (F3H), an enzyme involved in the formation of 3-hydroxyanthocyanins, which also competes for the available flavanones. Is the F3H inhibited, e.g in prohexadione-calcium treated Malus [PMID 12667486] or naturally absent or suppressed in certain genotypes the flavanone 4-reductase directs the substrate flow towards the 3-deoxyanthocyanin biosynthesis as no flavan-3,4-diols are available for the dihydroflavonol 4-reductase to act on. The specific anthocyanidin synthase activity which converts the flavanones (here luteoforol) to the 3-deoxyanthocyanidins, i.e. luteolinidin has been shown to be expressed in petals of Sinningia but has not yet been purified and characterized. The final step in the pathway is the formation of the 5-O-glucosides which is catalyzed by the 3-deoxyanthocyanin 5-Oglucosyltransferase. This enzyme has been identified and biochemically characterized in petals of Sinningia cardinalis and shown to be very specific for the 3-deoxyanthocyanidins luteolinidin (this pathway) and apigeninidin because it did not accept any other flavonoid substrates (flavonols, flavones, flavanones, 3-hydroxyanthocyanidins) [PMID 20458497]. It has been classified as an UGT88 enzyme, a phylogenetic clade which involves anthocyanidin 5,3-O-glycosyltransferase (see rose anthocyanin biosynthesis I (via cyanidin 5-O-β-D-glucoside)) [PMID 15944692] and chalcone 4'-O-glucosyltransferase (see aurone biosynthesis) [PMID 16832053].
